Secondary metabolism > terpenoids > terpene biosynthesis > triterpenoid synthase
Miscanthus sinensis, MapMan bin assignment (PLAZA 5.0)

Identifier: 9.1.4.3
Parent bin: Secondary metabolism > terpenoids > terpene biosynthesis

Genes assigned to this bin (22):
Misin01G162900, Misin02G156900, Misin02G157000, Misin03G113700, Misin04G135000, Misin04G135100, Misin07G036000, Misin07G037600, Misin07G140000, Misin07G144400, Misin08G035300, Misin08G035600, Misin08G036900, Misin10G136900, Misin10G137100, Misin10G143800, Misin13G024200, Misin13G024300, Misin13G055300, Misin13G061900, Misin14G022500, MisinT063300
